Organism: Carica papaya
Source: MapMan bin assignment (PLAZA 5.0)

Genes assigned to this bin (1):
- Cpa.g.sc1133.1

MapMan bin: Amino acid metabolism > degradation > branched-chain amino acid > acyl-CoA dehydrogenase oxidation > ETF electron transfer flavoprotein heterodimer > subunit alpha
Identifier: 4.2.7.8.1.1
Parent bin: Amino acid metabolism > degradation > branched-chain amino acid > acyl-CoA dehydrogenase oxidation > ETF electron transfer flavoprotein heterodimer
